Carbohydrate-active enzymes of one genome, by CAZy family (locus or protein name [GenBank protein]).
Glycoside Hydrolases (GH) in 56 proteins; GlycosylTransferases (GT) in 67 proteins; Carbohydrate Esterases (CE) in 3 proteins; Carbohydrate-Binding Modules (CBM) in 10 proteins

GH1 (2): ACQY1L_01555 [XTX01354.1]; ACQY1L_20855 (fragment) [XTX02970.1]
GH3 (1): ACQY1L_08000 (NagZ) [XTX02533.1]
GH4 (1): ACQY1L_20325 [XTX02873.1]
GH5 (2): ACQY1L_15660 [XTX00839.1]; ACQY1L_12530 [XTX00274.1]
GH13 (8): ACQY1L_03355 (TreZ) [XTX01686.1]; ACQY1L_03635 [XTX01738.1]; ACQY1L_03360 (TreY) [XTX01687.1]; ACQY1L_11205 (TreS) [XTX00027.1]; ACQY1L_23100 [XTX03381.1]; ACQY1L_20410 (TreS) [XTX02888.1]; ACQY1L_04230 [XTX01847.1]; ACQY1L_12010 [XTX00179.1]
GH15 (1): ACQY1L_02490 [XTX01524.1]
GH16 (3): ACQY1L_00740 [XTX01202.1]; ACQY1L_06545 [XTX02267.1]; ACQY1L_00575 [XTX01170.1]
GH19 (1): ACQY1L_10200 [XTW99850.1]
GH23 (8): ACQY1L_21720 [XTX03121.1]; ACQY1L_19250 [XTX04099.1]; ACQY1L_24780 [XTX04406.1]; ACQY1L_21170 [XTX03017.1]; ACQY1L_05255 [XTX02033.1]; ACQY1L_05280 [XTX02673.1]; ACQY1L_24800 [XTX04312.1]; ACQY1L_09840 [XTW99785.1]
GH24 (2): ACQY1L_23540 [XTX03463.1]; ACQY1L_16830 [XTX01054.1]
GH25 (2): ACQY1L_05235 [XTX02029.1]; ACQY1L_23105 [XTX03382.1]
GH33 (1): ACQY1L_20285 [XTX02866.1]
GH36 (1): ACQY1L_19705 [XTX03987.1]
GH42 (1): ACQY1L_19715 [XTX03989.1]
GH43+CBM91 (1): ACQY1L_07245 [XTX02396.1]
GH77 (1): ACQY1L_22465 (MalQ) [XTX03260.1]
GH102 (1): ACQY1L_15000 (MltA) [XTX00719.1]
GH103 (4): ACQY1L_15170 [XTX00750.1]; ACQY1L_05230 [XTX02028.1]; ACQY1L_02010 [XTX01437.1]; ACQY1L_14360 [XTX02789.1]
GH130 (1): ACQY1L_22430 [XTX03254.1]
GH144 (1): ACQY1L_02230 [XTX01475.1]
GH191 (1): ACQY1L_05925 [XTX02153.1]
GHnc (2): ACQY1L_12115 [XTX02756.1]; ACQY1L_03455 [XTX01704.1]
GHnc+GH13 (1): ACQY1L_11200 [XTX00026.1]
GT1 (2): ACQY1L_10860 [XTW99969.1]; ACQY1L_10870 [XTW99971.1]
GT2 (13): ACQY1L_22795 (MdoH) [XTX03322.1]; ACQY1L_00755 [XTX01205.1]; ACQY1L_00760 [XTX01206.1]; ACQY1L_00750 [XTX01204.1]; ACQY1L_06495 [XTX02258.1]; ACQY1L_13700 [XTX00484.1]; ACQY1L_09915 [XTX02723.1]; ACQY1L_18760 [XTX03809.1]; ACQY1L_00725 [XTX01199.1]; ACQY1L_12800 [XTX00322.1]; ACQY1L_12355 (BcsA) [XTX00244.1]; ACQY1L_12405 (fragment) [XTX00253.1]; ACQY1L_00715 [XTX01197.1]
GT4 (19): ACQY1L_18750 [XTX03807.1]; ACQY1L_22440 [XTX03256.1]; ACQY1L_10825 [XTX02738.1]; ACQY1L_06540 [XTX02266.1]; ACQY1L_10865 [XTW99970.1]; ACQY1L_18755 [XTX03808.1]; ACQY1L_22780 [XTX03319.1]; ACQY1L_22090 [XTX03186.1]; ACQY1L_12555 [XTX00279.1]; ACQY1L_06475 [XTX02254.1]; ACQY1L_06515 [XTX02261.1]; ACQY1L_09050 [XTW99637.1]; ACQY1L_22095 [XTX03187.1]; ACQY1L_22495 [XTX03265.1]; ACQY1L_18745 [XTX04094.1]; ACQY1L_21480 [XTX03077.1]; ACQY1L_04215 [XTX01844.1]; ACQY1L_04785 [XTX02666.1]; ACQY1L_12560 [XTX00280.1]
GT4+GH1 (1): ACQY1L_22500 [XTX03266.1]
GT4+GTnc (1): ACQY1L_06505 [XTX02260.1]
GT5 (2): ACQY1L_01010 (GlgA) [XTX01254.1]; ACQY1L_01815 (GlgA) [XTX01403.1]
GT8 (1): ACQY1L_02430 [XTX01513.1]
GT8+GT107 (1): ACQY1L_12430 [XTX00257.1]
GT19 (1): ACQY1L_07540 (LpxB) [XTX02451.1]
GT20 (1): ACQY1L_13505 (OtsA) [XTX00446.1]
GT21 (1): ACQY1L_04345 [XTX01867.1]
GT26 (2): ACQY1L_12565 (fragment) [XTX00281.1]; ACQY1L_22105 [XTX03189.1]
GT28 (1): ACQY1L_05340 (MurG) [XTX02048.1]
GT30 (1): ACQY1L_11560 (WaaA) [XTX00093.1]
GT32 (1): ACQY1L_10835 (fragment) [XTW99964.1]
GT35 (1): ACQY1L_01830 [XTX01406.1]
GT41 (1): ACQY1L_12255 [XTX00225.1]
GT51 (4): ACQY1L_14250 [XTX00583.1]; ACQY1L_12445 (PbpC) [XTX00260.1]; ACQY1L_08575 [XTW99551.1]; ACQY1L_16085 (MtgA) [XTX00913.1]
GT83 (2): ACQY1L_13030 [XTX00363.1]; ACQY1L_09920 [XTW99799.1]
GT84+GH189+GH94 (1): ACQY1L_16035 [XTX00903.1]
GT107 (4): ACQY1L_05585 [XTX02094.1]; ACQY1L_10885 [XTW99972.1]; ACQY1L_12395 [XTX02759.1]; ACQY1L_12425 [XTX02760.1]
GT119 (1): ACQY1L_05335 (FtsW) [XTX02047.1]
GTnc (3): ACQY1L_00745 [XTX01203.1]; ACQY1L_12570 [XTX00282.1]; ACQY1L_18765 [XTX03810.1]
CE4 (1): ACQY1L_03985 (PuuE) [XTX01802.1]
CE9 (1): ACQY1L_14500 (NagA) [XTX00627.1]
CE11 (1): ACQY1L_05380 (LpxC) [XTX02056.1]
CBM48+GH13 (5): ACQY1L_01805 (GlgX) [XTX01401.1]; ACQY1L_11210 (GlgB) [XTX02748.1]; ACQY1L_00970 (TreZ) [XTX01247.1]; ACQY1L_01825 (GlgB) [XTX01405.1]; ACQY1L_01000 (GlgX) [XTX01252.1]
CBM50 (2): ACQY1L_02065 [XTX02841.1]; ACQY1L_09640 [XTW99749.1]
CBM50+CBM50 (1): ACQY1L_07955 [XTX02525.1]
CBMnc (1): ACQY1L_20835 [XTX02967.1]

Name of this entry: Neorhizobium sp. DAR64862/K0K3.